seleno-amino acid biosynthesis (plants)

Organism: Glycine max
Source: SoyCyc table of 20230103 (computationally predicted pathway/genome database)

Identifier: PWY-6936
Synonyms: Se-amino acid biosynthesis; L-selenocysteine and L-selenomethionine biosynthesis
Pathway class: Other Amino Acid Biosynthesis
Evidence in the reference record: computational

Summary (from the reference record of this pathway):
General Background Selenium is an essential micronutrient for animals and humans but has not yet been proven to be an essential micronutrient for land plants [PMID 11683552, 16307305]. There is evidence, however, of Chlamydomonas proteins that contains a selenocysteine residue suggesting that algal species might also require Se0 [PMID 17105189, 12110581]. The health requirement of Se0 for humans and animals can be met by crops and forage plants that contain selenocompounds. Helianthus annuus among the oilseed crops was shown to be a good source for this micronutrient [PMID 15012198]. In addition, there is evidence that certain seleno-compounds, including selenomethionine, have anti-carcinogenic properties [PMID 14748935]. Despite its importance as a micronutrient, higher concentrations of Se0 are toxic to humans, other animals, and plants largely because transporters and enzymes involved in sulfur and sulfo-compound metabolism can often erroneously substitute Se0 for sulfur and can misincorporate seleno-amino acids into proteins [PMID 21913064, 12753978, 16661781]. In general, plants take up both selenate and selenite from soil. A series of reduction steps converts selenate to selenide / hydrogen selenide and this is assimilated into the seleno-amino acids selenocysteine and selenomethionine [PMID 19309459]. In Se accumulator plants, these seleno-amino acids may be modified to create organic seleno-compounds for storage. Seasonal weeds like Silene gallica and Avena sterilis ludoviciana along with perennial weeds like Cirsium arvense employ this strategy and accumulate high amounts of Se0 [PMID 19800657]. Se accumulation can help to protect plants against attacks by prairie dogs, insects, and fungi (see refs in [PMID 21628258]). Other plants, like Arabidopsis thaliana col generate seleno-compounds as well, but rather than storing them, they transform them into less toxic volatile compounds such as dimethyl selenide (DMSe) that can then be released from the plants [PMID 10759525]. This process is also called phytovolatilization [PMID 19656903]. While these strategies directly benefit the plants that employ them, they can also be put to use for the phytoremediation of seleniferous soils that contain dangerously high amounts of Se0. Numerous insights into endogenous seleno-compound metabolism in plants have been gained through efforts to engineer plants that show improved selenium phytoremediation abilities [PMID 15005814, 19800657, 19893365, 17445958, 10759525]. About this pathway Selenocysteine formation likely parallels the cysteine biosynthetic pathway in plants, and may use many of the same enzymes.The first step in cysteine biosynthesis involes a serine acetyltransferase (SAT). While there is definite evidence of enzymes capable of producing O-acetyl-L-serine in Arabidopsis and many other plant species, these enzymes have not yet been explicitly linked to selenium metabolism in planta. In fact, when SAT activity is compared across different Astragalus species that accumulate vastly different levels of selenium, no correlation is detected [PMID 15941393]. Selenocysteine formation is likely to be catalyzed by O-acetyl-L-serine (thiol) lyase (OAS-TL) enzymes and selenocysteine production in the presence of O-acteyl-serine has been measured in a number of plants including including Pisum sativum (pea), clover, and several Astralagus species. This activity could be competitively inhibited by sulfur, and conversely, cysteine biosynthesis could be competetively inhibited by selenium, arguing that these reactions are catalyzed by the same enzymes. Direct evidence for OAS-TL-based production of selenocysteine has only been demonstrated in the bacteria Paracoccus denitrificans to date [PMID 14692], but it is likely that plant OAS-TLs catalyze this reaction, too. L-selenocystathionine production probably depends on the activity of the cystathionine synthase enzymes that play a comparable role in sulfate metabolism. Over-expression of an Arabidopsis CGS1 enzyme in Brassica juncea appears to increase flux through this pathway and leads to higher levels of volatile selenium compound production [PMID 14618405]. Evidence for activity of the next enzyme in the pathway, β-(seleno)cystathionine lyase can be detected in plant extracts from several species including selenium non-accumulators, such as spinach (see L-cystathione β-lyase / β L-selenocystathionase ), pea and Se accumulators, such as Astragalus bisulcatus. As seen for many other enzymes in this pathway, it is active with both the sulfur and selenium analogs. The final step toward selenomethionine biosynthesis could be catalyzed by at least three different types of enzymes if the proteins involved in methionine biosynthesis II also participate in selenomethionine (Se-Met) metabolism. For instance, E.coli has both cobalamin-dependent (2.1.1.13) and cobalamin-independent enzymes (2.1.1.14) that can catalyze the formation of Se-Met [PMID 11078203]. No cobalamin-independent candidates have been found in Arabidopsis. On the other hand, it does have three cobalamin-independent methionine synthases (see 2.1.14) which could also potentially accept selenohomocysteine, but their role in seleno-amino acid biosynthesis has not yet been tested [PMID 15024005]. These seleno-amino acids can be misincorporated during protein synthesis. To prevent this, selenium accumulating or hyperaccumulating plants typically transform them into non-coding seleno-amino acids, such as Se-methylselenocysteine or other related compounds. Non-accumulating plants employ a different strategy and further metabolize these seleno-amino acids into the production of volatile compounds that can be released into the atmosphere [PMID 16307305].

Steps:
1. L-serine + acetyl-CoA => O-acetyl-L-serine + coenzyme A (EC 2.3.1.30; SERINE-O-ACETTRAN-RXN)
   enzyme: serine acetyltransferase, encoded by Glyma.16G118800, Glyma.16G027700, Glyma.02G042000, Glyma.02G299100, Glyma.08G327400, Glyma.01G160000, Glyma.07G058800, Glyma.11G084100, Glyma.14G014700, Glyma.18G080000
2. O-acetyl-L-serine + hydrogen selenide => L-selenocysteine + acetate + H+ (EC 2.5.1.47; RXN-12726)
   no enzyme is linked to this step in the database
3. L-selenocysteine + O-phospho-L-homoserine => phosphate + L-selenocystathionine (EC 2.5.1; RXN-12728)
   no enzyme is linked to this step in the database
4. L-selenocystathionine + H2O => seleno-L-homocysteine + pyruvate + ammonium (EC 4.4.1.13; RXN-12729)
   no enzyme is linked to this step in the database
5. seleno-L-homocysteine + 5-methyltetrahydropteroyl tri-L-glutamate => L-selenomethionine + tetrahydropteroyl tri-L-glutamate (EC 2.1.1.14; RXN-12730)
   no enzyme is linked to this step in the database

Genes (10): Glyma.16G118800, Glyma.16G027700, Glyma.02G042000, Glyma.02G299100, Glyma.08G327400, Glyma.01G160000, Glyma.07G058800, Glyma.11G084100, Glyma.14G014700, Glyma.18G080000
